Cell Envelope Biosynthesis in Bartonella tamiae Th307
Subsystem of EMBL GEMs Bartonella tamiae Th307, a genome-scale metabolic model of Bartonella tamiae Th307. It holds 122 reactions and 36 genes.
The model file names no subsystems; reactions are grouped by the subsystem or pathway that their identifiers have in BiGG, VMH, KEGG or MetaCyc, so a group may be only a fragment of its pathway.

1. 3-oxoacyl-[acyl-carrier-protein] reductase (n-C4:0) (3OAR40), EC 1.1.1.100
   Acetoacetyl-ACP + H+ + Nicotinamide adenine dinucleotide phosphate - reduced ⇌ (3R)-3-Hydroxyacyl-[acyl-carrier protein] + Nicotinamide adenine dinucleotide phosphate  (cytosol)
   Genes: WP_008037558.1 or WP_008039151.1

2. 3-hydroxyacyl-[acyl-carrier-protein] dehydratase (n-C4:0) (3HAD40), EC 4.2.1.58
   (3R)-3-Hydroxyacyl-[acyl-carrier protein] → But-2-enoyl-[acyl-carrier protein] + H2O  (cytosol)
   Genes: WP_008038290.1 or WP_008039354.1

3. Enoyl-[acyl-carrier-protein] reductase (NADH) (n-C4:0) (EAR40x), EC 2.3.1.-
   But-2-enoyl-[acyl-carrier protein] + H+ + Nicotinamide adenine dinucleotide - reduced → Butyryl-ACP (n-C4:0ACP) + Nicotinamide adenine dinucleotide  (cytosol)
   Genes: WP_008038288.1 or WP_008038893.1

4. 3-oxoacyl-[acyl-carrier-protein] synthase (n-C6:0) (3OAS60), EC 2.3.1.86
   Butyryl-ACP (n-C4:0ACP) + H+ + Malonyl-[acyl-carrier protein] → 3-Oxohexanoyl-[acyl-carrier protein] + Acyl carrier protein + CO2  (cytosol)
   Genes: WP_008038289.1 or WP_008039153.1 or WP_008039738.1

5. 3-oxoacyl-[acyl-carrier-protein] reductase (n-C6:0) (3OAR60), EC 2.3.1.86
   3-Oxohexanoyl-[acyl-carrier protein] + H+ + Nicotinamide adenine dinucleotide phosphate - reduced ⇌ (R)-3-Hydroxyhexanoyl-[acyl-carrier protein] + Nicotinamide adenine dinucleotide phosphate  (cytosol)
   Genes: WP_008037558.1 or WP_008039151.1

6. 3-hydroxyacyl-[acyl-carrier-protein] dehydratase (n-C6:0) (3HAD60), EC 4.2.1.59
   (R)-3-Hydroxyhexanoyl-[acyl-carrier protein] → H2O + Trans-Hex-2-enoyl-[acyl-carrier protein]  (cytosol)
   Genes: WP_008038290.1 or WP_008039354.1

7. Enoyl-[acyl-carrier-protein] reductase (NADH) (n-C6:0) (EAR60x), EC 2.3.1.-
   H+ + Nicotinamide adenine dinucleotide - reduced + Trans-Hex-2-enoyl-[acyl-carrier protein] → Hexanoyl-ACP (n-C6:0ACP) + Nicotinamide adenine dinucleotide  (cytosol)
   Genes: WP_008038288.1 or WP_008038893.1

8. 3-oxoacyl-[acyl-carrier-protein] synthase (n-C8:0) (3OAS80), EC 2.3.1.86
   H+ + Hexanoyl-ACP (n-C6:0ACP) + Malonyl-[acyl-carrier protein] → 3-Oxooctanoyl-[acyl-carrier protein] + Acyl carrier protein + CO2  (cytosol)
   Genes: WP_008038289.1 or WP_008039153.1 or WP_008039738.1

9. 3-oxoacyl-[acyl-carrier-protein] reductase (n-C8:0) (3OAR80), EC 2.3.1.86
   3-Oxooctanoyl-[acyl-carrier protein] + H+ + Nicotinamide adenine dinucleotide phosphate - reduced ⇌ (R)-3-Hydroxyoctanoyl-[acyl-carrier protein] + Nicotinamide adenine dinucleotide phosphate  (cytosol)
   Genes: WP_008037558.1 or WP_008039151.1

10. 3-hydroxyacyl-[acyl-carrier-protein] dehydratase (n-C8:0) (3HAD80), EC 4.2.1.59
   (R)-3-Hydroxyoctanoyl-[acyl-carrier protein] → H2O + Trans-Oct-2-enoyl-[acyl-carrier protein]  (cytosol)
   Genes: WP_008038290.1 or WP_008039354.1

11. Enoyl-[acyl-carrier-protein] reductase (NADH) (n-C8:0) (EAR80x), EC 2.3.1.-
   H+ + Nicotinamide adenine dinucleotide - reduced + Trans-Oct-2-enoyl-[acyl-carrier protein] → Nicotinamide adenine dinucleotide + Octanoyl-ACP (n-C8:0ACP)  (cytosol)
   Genes: WP_008038288.1 or WP_008038893.1

12. 3-oxoacyl-[acyl-carrier-protein] synthase (n-C10:0) (3OAS100), EC 2.3.1.86
   H+ + Malonyl-[acyl-carrier protein] + Octanoyl-ACP (n-C8:0ACP) → 3-Oxodecanoyl-[acyl-carrier protein] + Acyl carrier protein + CO2  (cytosol)
   Genes: WP_008038289.1 or WP_008039153.1 or WP_008039738.1

13. 3-oxoacyl-[acyl-carrier-protein] reductase (n-C10:0) (3OAR100), EC 2.3.1.86
   3-Oxodecanoyl-[acyl-carrier protein] + H+ + Nicotinamide adenine dinucleotide phosphate - reduced ⇌ (R)-3-Hydroxydecanoyl-[acyl-carrier protein] + Nicotinamide adenine dinucleotide phosphate  (cytosol)
   Genes: WP_008037558.1 or WP_008039151.1

14. 3-hydroxyacyl-[acyl-carrier-protein] dehydratase (n-C10:0) (3HAD100), EC 4.2.1.59
   (R)-3-Hydroxydecanoyl-[acyl-carrier protein] → H2O + Trans-Dec-2-enoyl-[acyl-carrier protein]  (cytosol)
   Genes: WP_008038290.1 or WP_008039354.1

15. Enoyl-[acyl-carrier-protein] reductase (NADH) (n-C10:0) (EAR100x), EC 2.3.1.-
   H+ + Nicotinamide adenine dinucleotide - reduced + Trans-Dec-2-enoyl-[acyl-carrier protein] → Decanoyl-ACP (n-C10:0ACP) + Nicotinamide adenine dinucleotide  (cytosol)
   Genes: WP_008038288.1 or WP_008038893.1

16. 3-oxoacyl-[acyl-carrier-protein] synthase (n-C12:0) (3OAS120), EC 2.3.1.86
   Decanoyl-ACP (n-C10:0ACP) + H+ + Malonyl-[acyl-carrier protein] → 3-Oxododecanoyl-[acyl-carrier protein] + Acyl carrier protein + CO2  (cytosol)
   Genes: WP_008038289.1 or WP_008039153.1 or WP_008039738.1

17. 3-oxoacyl-[acyl-carrier-protein] reductase (n-C12:0) (3OAR120), EC 2.3.1.86
   3-Oxododecanoyl-[acyl-carrier protein] + H+ + Nicotinamide adenine dinucleotide phosphate - reduced ⇌ (R)-3-Hydroxydodecanoyl-[acyl-carrier protein] + Nicotinamide adenine dinucleotide phosphate  (cytosol)
   Genes: WP_008037558.1 or WP_008039151.1

18. 3-hydroxyacyl-[acyl-carrier-protein] dehydratase (n-C12:0) (3HAD120), EC 4.2.1.59
   (R)-3-Hydroxydodecanoyl-[acyl-carrier protein] → H2O + Trans-Dodec-2-enoyl-[acyl-carrier protein]  (cytosol)
   Genes: WP_008038290.1 or WP_008039354.1

19. Enoyl-[acyl-carrier-protein] reductase (NADH) (n-C12:0) (EAR120x), EC 2.3.1.-
   H+ + Nicotinamide adenine dinucleotide - reduced + Trans-Dodec-2-enoyl-[acyl-carrier protein] → Dodecanoyl-ACP (n-C12:0ACP) + Nicotinamide adenine dinucleotide  (cytosol)
   Genes: WP_008038288.1 or WP_008038893.1

20. 3-oxoacyl-[acyl-carrier-protein] synthase (n-C14:0) (3OAS140), EC 2.3.1.86
   Dodecanoyl-ACP (n-C12:0ACP) + H+ + Malonyl-[acyl-carrier protein] → 3-Oxotetradecanoyl-[acyl-carrier protein] + Acyl carrier protein + CO2  (cytosol)
   Genes: WP_008038289.1 or WP_008039153.1 or WP_008039738.1

21. 3-oxoacyl-[acyl-carrier-protein] reductase (n-C14:0) (3OAR140), EC 2.3.1.86
   3-Oxotetradecanoyl-[acyl-carrier protein] + H+ + Nicotinamide adenine dinucleotide phosphate - reduced ⇌ (R)-3-Hydroxytetradecanoyl-[acyl-carrier protein] + Nicotinamide adenine dinucleotide phosphate  (cytosol)
   Genes: WP_008037558.1 or WP_008039151.1

22. 3-hydroxyacyl-[acyl-carrier-protein] dehydratase (n-C14:0) (3HAD140), EC 4.2.1.59
   (R)-3-Hydroxytetradecanoyl-[acyl-carrier protein] → H2O + Trans-Tetradec-2-enoyl-[acyl-carrier protein]  (cytosol)
   Genes: WP_008038290.1 or WP_008039354.1

23. Enoyl-[acyl-carrier-protein] reductase (NADH) (n-C14:0) (EAR140x), EC 2.3.1.-
   H+ + Nicotinamide adenine dinucleotide - reduced + Trans-Tetradec-2-enoyl-[acyl-carrier protein] → Myristoyl-ACP (n-C14:0ACP) + Nicotinamide adenine dinucleotide  (cytosol)
   Genes: WP_008038288.1 or WP_008038893.1

24. 3-oxoacyl-[acyl-carrier-protein] synthase (n-C16:0) (3OAS160), EC 2.3.1.86
   H+ + Malonyl-[acyl-carrier protein] + Myristoyl-ACP (n-C14:0ACP) → 3-Oxohexadecanoyl-[acyl-carrier protein] + Acyl carrier protein + CO2  (cytosol)
   Genes: WP_008038289.1 or WP_008039153.1 or WP_008039738.1

25. 3-oxoacyl-[acyl-carrier-protein] reductase (n-C16:0) (3OAR160), EC 2.3.1.86
   3-Oxohexadecanoyl-[acyl-carrier protein] + H+ + Nicotinamide adenine dinucleotide phosphate - reduced ⇌ R-3-hydroxypalmitoyl-[acyl-carrier protein] + Nicotinamide adenine dinucleotide phosphate  (cytosol)
   Genes: WP_008037558.1 or WP_008039151.1

26. 3-hydroxyacyl-[acyl-carrier-protein] dehydratase (n-C16:0) (3HAD160), EC 4.2.1.59
   R-3-hydroxypalmitoyl-[acyl-carrier protein] → H2O + Trans-Hexadec-2-enoyl-[acyl-carrier protein]  (cytosol)
   Genes: WP_008038290.1 or WP_008039354.1

27. Enoyl-[acyl-carrier-protein] reductase (NADH) (n-C16:0) (EAR160x), EC 1.3.1.9
   H+ + Nicotinamide adenine dinucleotide - reduced + Trans-Hexadec-2-enoyl-[acyl-carrier protein] → Nicotinamide adenine dinucleotide + Palmitoyl-ACP (n-C16:0ACP)  (cytosol)
   Genes: WP_008038288.1 or WP_008038893.1

28. 3-oxoacyl-[acyl-carrier-protein] synthase (n-C18:0) (3OAS180), EC 2.3.1.41
   H+ + Malonyl-[acyl-carrier protein] + Palmitoyl-ACP (n-C16:0ACP) → 3-Oxooctadecanoyl-[acyl-carrier protein] + Acyl carrier protein + CO2  (cytosol)
   Genes: WP_008038289.1 or WP_008039153.1 or WP_008039738.1

29. 3-oxoacyl-[acyl-carrier-protein] reductase (n-C18:0) (3OAR180), EC 1.1.1.100
   3-Oxooctadecanoyl-[acyl-carrier protein] + H+ + Nicotinamide adenine dinucleotide phosphate - reduced ⇌ (R)-3-Hydroxyoctadecanoyl-[acyl-carrier protein] + Nicotinamide adenine dinucleotide phosphate  (cytosol)
   Genes: WP_008037558.1 or WP_008039151.1

30. 3-hydroxyacyl-[acyl-carrier-protein] dehydratase (n-C18:0) (3HAD180), EC 4.2.1.61
   (R)-3-Hydroxyoctadecanoyl-[acyl-carrier protein] → H2O + Trans-octadec-2-enoyl-[acyl-carrier protein]  (cytosol)
   Genes: WP_008038290.1 or WP_008039354.1

31. Enoyl-[acyl-carrier-protein] reductase (NADH) (n-C18:0) (EAR180x), EC 1.3.1.9
   H+ + Nicotinamide adenine dinucleotide - reduced + Trans-octadec-2-enoyl-[acyl-carrier protein] → Nicotinamide adenine dinucleotide + Octadecanoyl-ACP (n-C18:0ACP)  (cytosol)
   Genes: WP_008038288.1 or WP_008038893.1

32. Enoyl-[acyl-carrier-protein] reductase (NADPH) (n-C18:0) (EAR180y), EC 1.3.1.10
   H+ + Nicotinamide adenine dinucleotide phosphate - reduced + Trans-octadec-2-enoyl-[acyl-carrier protein] → Nicotinamide adenine dinucleotide phosphate + Octadecanoyl-ACP (n-C18:0ACP)  (cytosol)
   Genes: WP_008038288.1 or WP_008038893.1

33. Acyl-[acyl-carrier-protein] synthetase (n-C14:0) (AACPS1), EC 6.2.1.20
   Acyl carrier protein + ATP + Tetradecanoate (n-C14:0) → AMP + Myristoyl-ACP (n-C14:0ACP) + Diphosphate  (cytosol)
   Genes: WP_008037996.1 or (WP_008037996.1 and WP_008039152.1)

34. Acyl-[acyl-carrier-protein] synthetase  (n-C14:1) (AACPS2), EC 6.2.1.20
   Acyl carrier protein + ATP + Tetradecenoate (n-C14:1) → AMP + Diphosphate + Cis-tetradec-7-enoyl-[acyl-carrier protein] (n-C14:1)  (cytosol)
   Genes: WP_008037996.1 or (WP_008037996.1 and WP_008039152.1)

35. 3-oxoacyl-[acyl-carrier-protein] synthase (n-C16:1) (3OAS161), EC 2.3.1.41
   H+ + Malonyl-[acyl-carrier protein] + Cis-tetradec-7-enoyl-[acyl-carrier protein] (n-C14:1) → 3-oxo-cis-palm-9-eoyl-[acyl-carrier protein] + Acyl carrier protein + CO2  (cytosol)
   Genes: WP_008038289.1 or WP_008039153.1 or WP_008039738.1

36. 3-oxoacyl-[acyl-carrier-protein] reductase (n-C16:1) (3OAR161), EC 1.1.1.100
   3-oxo-cis-palm-9-eoyl-[acyl-carrier protein] + H+ + Nicotinamide adenine dinucleotide phosphate - reduced → (R)-3-hydroxy-cis-palm-9-eoyl-[acyl-carrier protein] + Nicotinamide adenine dinucleotide phosphate  (cytosol)
   Genes: WP_008037558.1 or WP_008039151.1

37. 3-hydroxyacyl-[acyl-carrier-protein] dehydratase (n-C16:1) (3HAD161), EC 4.2.1.61
   (R)-3-hydroxy-cis-palm-9-eoyl-[acyl-carrier protein] → H2O + Trans-3-cis-9-palmitoleoyl-[acyl-carrier protein]  (cytosol)
   Genes: WP_008038290.1 or WP_008039354.1

38. Enoyl-[acyl-carrier-protein] reductase (NADH) (n-C16:1) (EAR161x), EC 1.3.1.9
   H+ + Nicotinamide adenine dinucleotide - reduced + Trans-3-cis-9-palmitoleoyl-[acyl-carrier protein] → Cis-hexadec-9-enoyl-[acyl-carrier protein] (n-C16:1) + Nicotinamide adenine dinucleotide  (cytosol)
   Genes: WP_008038288.1 or WP_008038893.1

39. 3-oxoacyl-[acyl-carrier-protein] synthase (n-C18:1) (3OAS181), EC 2.3.1.179
   H+ + Cis-hexadec-9-enoyl-[acyl-carrier protein] (n-C16:1) + Malonyl-[acyl-carrier protein] → 3-oxo-cis-vacc-11-enoyl-[acyl-carrier protein] + Acyl carrier protein + CO2  (cytosol)
   Genes: WP_008038289.1 or WP_008039153.1 or WP_008039738.1

40. 3-oxoacyl-[acyl-carrier-protein] reductase (n-C18:1) (3OAR181), EC 1.1.1.100
   3-oxo-cis-vacc-11-enoyl-[acyl-carrier protein] + H+ + Nicotinamide adenine dinucleotide phosphate - reduced → (R)-3-hydroxy-cis-vacc-11-enoyl-[acyl-carrier protein] + Nicotinamide adenine dinucleotide phosphate  (cytosol)
   Genes: WP_008037558.1 or WP_008039151.1

41. 3-hydroxyacyl-[acyl-carrier-protein] dehydratase (n-C18:1) (3HAD181), EC 4.2.1.61
   (R)-3-hydroxy-cis-vacc-11-enoyl-[acyl-carrier protein] → H2O + Trans-3-cis-11-vacceoyl-[acyl-carrier protein]  (cytosol)
   Genes: WP_008038290.1 or WP_008039354.1

42. Enoyl-[acyl-carrier-protein] reductase (NADH) (n-C18:1) (EAR181x), EC 1.3.1.9
   H+ + Nicotinamide adenine dinucleotide - reduced + Trans-3-cis-11-vacceoyl-[acyl-carrier protein] → Nicotinamide adenine dinucleotide + Cis-octadec-11-enoyl-[acyl-carrier protein] (n-C18:1)  (cytosol)
   Genes: WP_008038288.1 or WP_008038893.1

43. Enoyl-[acyl-carrier-protein] reductase (NADPH) (n-C18:1) (EAR181y), EC 1.3.1.10
   H+ + Nicotinamide adenine dinucleotide phosphate - reduced + Trans-3-cis-11-vacceoyl-[acyl-carrier protein] → Nicotinamide adenine dinucleotide phosphate + Cis-octadec-11-enoyl-[acyl-carrier protein] (n-C18:1)  (cytosol)
   Genes: WP_008038288.1 or WP_008038893.1

44. Acyl-[acyl-carrier-protein] synthetase  (n-C16:0) (AACPS3), EC 6.2.1.20
   Acyl carrier protein + ATP + Hexadecanoate (n-C16:0) → AMP + Palmitoyl-ACP (n-C16:0ACP) + Diphosphate  (cytosol)
   Genes: WP_008037996.1 or (WP_008037996.1 and WP_008039152.1)

45. Acyl-[acyl-carrier-protein] synthetase  (n-C16:1) (AACPS4)
   Acyl carrier protein + ATP + Hexadecenoate (n-C16:1) → AMP + Cis-hexadec-9-enoyl-[acyl-carrier protein] (n-C16:1) + Diphosphate  (cytosol)
   Genes: WP_008037996.1 or (WP_008037996.1 and WP_008039152.1)

46. Acyl-[acyl-carrier-protein] synthetase  (n-C18:1) (AACPS5)
   Acyl carrier protein + ATP + Octadecenoate (n-C18:1) → AMP + Cis-octadec-11-enoyl-[acyl-carrier protein] (n-C18:1) + Diphosphate  (cytosol)
   Genes: WP_008037996.1 or (WP_008037996.1 and WP_008039152.1)

47. Acyl-[acyl-carrier-protein] synthetase  (n-C18:0) (AACPS6), EC 6.2.1.20
   Acyl carrier protein + ATP + Octadecanoate (n-C18:0) → AMP + Octadecanoyl-ACP (n-C18:0ACP) + Diphosphate  (cytosol)
   Genes: WP_008037996.1 and WP_008039152.1

48. Acyl-[acyl-carrier-protein] synthetase  (n-C12:0) (AACPS7), EC 6.2.1.
   Acyl carrier protein + ATP + Dodecanoate (n-C12:0) → AMP + Dodecanoyl-ACP (n-C12:0ACP) + Diphosphate  (cytosol)
   Genes: WP_008037996.1 and WP_008039152.1

49. Acyl-[acyl-carrier-protein] synthetase  (n-C10:0) (AACPS8), EC 6.2.1.20
   Acyl carrier protein + ATP + Decanoate (n-C10:0) → AMP + Decanoyl-ACP (n-C10:0ACP) + Diphosphate  (cytosol)
   Genes: WP_008037996.1 and WP_008039152.1

50. Acyl-[acyl-carrier-protein] synthetase  (n-C8:0) (AACPS9), EC 6.2.1.
   Acyl carrier protein + ATP + Octanoate (n-C8:0) → AMP + Octanoyl-ACP (n-C8:0ACP) + Diphosphate  (cytosol)
   Genes: WP_008037996.1 and WP_008039152.1

51. Fatty-acyl-ACP hydrolase (FA80ACPHi), EC 3.1.2.21
   H2O + Octanoyl-ACP (n-C8:0ACP) → Acyl carrier protein + H+ + Octanoate (n-C8:0)  (cytosol)

52. Enoyl-[acyl-carrier-protein] reductase (NADPH) (n-C16:1) (EAR161y), EC 1.3.1.10
   H+ + Nicotinamide adenine dinucleotide phosphate - reduced + Trans-3-cis-9-palmitoleoyl-[acyl-carrier protein] → Cis-hexadec-9-enoyl-[acyl-carrier protein] (n-C16:1) + Nicotinamide adenine dinucleotide phosphate  (cytosol)
   Genes: WP_008038288.1 or WP_008038893.1

53. Enoyl-[acyl-carrier-protein] reductase (NADPH) (n-C16:0) (EAR160y), EC 1.3.1.10
   H+ + Nicotinamide adenine dinucleotide phosphate - reduced + Trans-Hexadec-2-enoyl-[acyl-carrier protein] → Nicotinamide adenine dinucleotide phosphate + Palmitoyl-ACP (n-C16:0ACP)  (cytosol)
   Genes: WP_008038288.1 or WP_008038893.1

54. Enoyl-[acyl-carrier-protein] reductase (NADPH) (n-C14:0) (EAR140y), EC 2.3.1.86
   H+ + Nicotinamide adenine dinucleotide phosphate - reduced + Trans-Tetradec-2-enoyl-[acyl-carrier protein] → Myristoyl-ACP (n-C14:0ACP) + Nicotinamide adenine dinucleotide phosphate  (cytosol)
   Genes: WP_008038288.1 or WP_008038893.1

55. Enoyl-[acyl-carrier-protein] reductase (NADPH) (n-C12:0) (EAR120y), EC 2.3.1.86
   H+ + Nicotinamide adenine dinucleotide phosphate - reduced + Trans-Dodec-2-enoyl-[acyl-carrier protein] → Dodecanoyl-ACP (n-C12:0ACP) + Nicotinamide adenine dinucleotide phosphate  (cytosol)
   Genes: WP_008038288.1 or WP_008038893.1

56. Enoyl-[acyl-carrier-protein] reductase (NADPH) (n-C10:0) (EAR100y), EC 2.3.1.86
   H+ + Nicotinamide adenine dinucleotide phosphate - reduced + Trans-Dec-2-enoyl-[acyl-carrier protein] → Decanoyl-ACP (n-C10:0ACP) + Nicotinamide adenine dinucleotide phosphate  (cytosol)
   Genes: WP_008038288.1 or WP_008038893.1

57. Trans-2-decenoyl-ACP isomerase (T2DECAI)
   Trans-Dec-2-enoyl-[acyl-carrier protein] ⇌ Cis-dec-3-enoyl-[acyl-carrier protein] (n-C10:1)  (cytosol)
   Genes: WP_008038290.1 or WP_008039354.1

58. 3-oxoacyl-[acyl-carrier-protein] synthase (n-C12:1) (3OAS121), EC 2.3.1.41
   Cis-dec-3-enoyl-[acyl-carrier protein] (n-C10:1) + H+ + Malonyl-[acyl-carrier protein] → 3-oxo-cis-dodec-5-enoyl-[acyl-carrier protein] + Acyl carrier protein + CO2  (cytosol)
   Genes: WP_008038289.1 or WP_008039153.1 or WP_008039738.1

59. 3-oxoacyl-[acyl-carrier-protein] reductase (n-C12:1) (3OAR121), EC 1.1.1.100
   3-oxo-cis-dodec-5-enoyl-[acyl-carrier protein] + H+ + Nicotinamide adenine dinucleotide phosphate - reduced → (R)-3-hydroxy-cis-dodec-5-enoyl-[acyl-carrier protein] + Nicotinamide adenine dinucleotide phosphate  (cytosol)
   Genes: WP_008037558.1 or WP_008039151.1

60. 3-hydroxyacyl-[acyl-carrier-protein] dehydratase (n-C12:1) (3HAD121), EC 4.2.1.61
   (R)-3-hydroxy-cis-dodec-5-enoyl-[acyl-carrier protein] → H2O + Trans-3-cis-5-dodecenoyl-[acyl-carrier protein]  (cytosol)
   Genes: WP_008038290.1 or WP_008039354.1

61. Enoyl-[acyl-carrier-protein] reductase (NADH) (n-C12:1) (EAR121x), EC 1.3.1.9
   H+ + Nicotinamide adenine dinucleotide - reduced + Trans-3-cis-5-dodecenoyl-[acyl-carrier protein] → Cis-dodec-5-enoyl-[acyl-carrier protein] (n-C12:1) + Nicotinamide adenine dinucleotide  (cytosol)
   Genes: WP_008038288.1 or WP_008038893.1

62. 3-oxoacyl-[acyl-carrier-protein] synthase (n-C14:1) (3OAS141), EC 2.3.1.41
   Cis-dodec-5-enoyl-[acyl-carrier protein] (n-C12:1) + H+ + Malonyl-[acyl-carrier protein] → 3-oxo-cis-myristol-7-eoyl-[acyl-carrier protein] + Acyl carrier protein + CO2  (cytosol)
   Genes: WP_008038289.1 or WP_008039153.1 or WP_008039738.1

63. 3-oxoacyl-[acyl-carrier-protein] reductase (n-C14:1) (3OAR141), EC 1.1.1.100
   3-oxo-cis-myristol-7-eoyl-[acyl-carrier protein] + H+ + Nicotinamide adenine dinucleotide phosphate - reduced → (R)-3-hydroxy-cis-myristol-7-eoyl-[acyl-carrier protein] + Nicotinamide adenine dinucleotide phosphate  (cytosol)
   Genes: WP_008037558.1 or WP_008039151.1

64. 3-hydroxyacyl-[acyl-carrier-protein] dehydratase (n-C14:1) (3HAD141), EC 4.2.1.61
   (R)-3-hydroxy-cis-myristol-7-eoyl-[acyl-carrier protein] → H2O + Trans-3-cis-7-myristoleoyl-[acyl-carrier protein]  (cytosol)
   Genes: WP_008038290.1 or WP_008039354.1

65. Enoyl-[acyl-carrier-protein] reductase (NADH) (n-C14:1) (EAR141x), EC 1.3.1.9
   H+ + Nicotinamide adenine dinucleotide - reduced + Trans-3-cis-7-myristoleoyl-[acyl-carrier protein] → Nicotinamide adenine dinucleotide + Cis-tetradec-7-enoyl-[acyl-carrier protein] (n-C14:1)  (cytosol)
   Genes: WP_008038288.1 or WP_008038893.1

66. Enoyl-[acyl-carrier-protein] reductase (NADPH) (n-C14:1) (EAR141y), EC 1.3.1.10
   H+ + Nicotinamide adenine dinucleotide phosphate - reduced + Trans-3-cis-7-myristoleoyl-[acyl-carrier protein] → Nicotinamide adenine dinucleotide phosphate + Cis-tetradec-7-enoyl-[acyl-carrier protein] (n-C14:1)  (cytosol)
   Genes: WP_008038288.1 or WP_008038893.1

67. Enoyl-[acyl-carrier-protein] reductase (NADPH) (n-C12:1) (EAR121y), EC 1.3.1.10
   H+ + Nicotinamide adenine dinucleotide phosphate - reduced + Trans-3-cis-5-dodecenoyl-[acyl-carrier protein] → Cis-dodec-5-enoyl-[acyl-carrier protein] (n-C12:1) + Nicotinamide adenine dinucleotide phosphate  (cytosol)
   Genes: WP_008038288.1 or WP_008038893.1

68. Enoyl-[acyl-carrier-protein] reductase (NADPH) (n-C8:0) (EAR80y), EC 2.3.1.86
   H+ + Nicotinamide adenine dinucleotide phosphate - reduced + Trans-Oct-2-enoyl-[acyl-carrier protein] → Nicotinamide adenine dinucleotide phosphate + Octanoyl-ACP (n-C8:0ACP)  (cytosol)
   Genes: WP_008038288.1 or WP_008038893.1

69. Enoyl-[acyl-carrier-protein] reductase (NADPH) (n-C6:0) (EAR60y), EC 2.3.1.86
   H+ + Nicotinamide adenine dinucleotide phosphate - reduced + Trans-Hex-2-enoyl-[acyl-carrier protein] → Hexanoyl-ACP (n-C6:0ACP) + Nicotinamide adenine dinucleotide phosphate  (cytosol)
   Genes: WP_008038288.1 or WP_008038893.1

70. Enoyl-[acyl-carrier-protein] reductase (NADPH) (n-C4:0) (EAR40y), EC 2.3.1.86
   But-2-enoyl-[acyl-carrier protein] + H+ + Nicotinamide adenine dinucleotide phosphate - reduced → Butyryl-ACP (n-C4:0ACP) + Nicotinamide adenine dinucleotide phosphate  (cytosol)
   Genes: WP_008038288.1 or WP_008038893.1

71. D-alanine-D-alanine ligase (reversible) (ALAALAr), EC 6.3.2.4
   2 D-Alanine + ATP ⇌ ADP + D-Alanyl-D-alanine + H+ + Phosphate  (cytosol)
   Genes: WP_008040137.1

72. UDP-N-acetylmuramoyl-L-alanyl-D-glutamyl-meso-2,6-diaminopimeloyl-D-alanyl-D-alanine synthetase (UGMDDS), EC 6.3.2.10
   D-Alanyl-D-alanine + ATP + UDP-N-acetylmuramoyl-L-alanyl-D-gamma-glutamyl-meso-2,6-diaminopimelate → ADP + H+ + Phosphate + UDP-N-acetylmuramoyl-L-alanyl-D-glutamyl-meso-2,6-diaminopimeloyl-D-alanyl-D-alanine  (cytosol)
   Genes: WP_008040818.1

73. Phospho-N-acetylmuramoyl-pentapeptide-transferase (meso-2,6-diaminopimelate) (PAPPT3), EC 2.7.8.13
   Undecaprenyl phosphate + UDP-N-acetylmuramoyl-L-alanyl-D-glutamyl-meso-2,6-diaminopimeloyl-D-alanyl-D-alanine → Undecaprenyl-diphospho-N-acetylmuramoyl-L-alanyl-D-glutamyl-meso-2,6-diaminopimeloyl-D-alanyl-D-alanine + UMP  (cytosol)
   Genes: WP_035000139.1

74. UDP-N-acetylglucosamine-N-acetylmuramyl-(pentapeptide)pyrophosphoryl-undecaprenol N-acetylglucosamine transferase (UAGPT3), EC 2.4.1.227
   UDP-N-acetyl-D-glucosamine + Undecaprenyl-diphospho-N-acetylmuramoyl-L-alanyl-D-glutamyl-meso-2,6-diaminopimeloyl-D-alanyl-D-alanine → H+ + Undecaprenyl-diphospho-N-acetylmuramoyl-(N-acetylglucosamine)-L-ala-D-glu-meso-2,6-diaminopimeloyl-D-ala-D-ala + UDP  (cytosol)
   Genes: WP_008040140.1

75. Fatty-acid-CoA thioesterase (decanoate) (FACOAE100), EC 3.1.2.2
   Decanoyl-CoA (n-C10:0CoA) + H2O → Coenzyme A + Decanoate (n-C10:0) + H+  (cytosol)
   Genes: WP_081485942.1

76. Fatty-acid-CoA thioesterase (tetradecanoate) (FACOAE140), EC 3.1.2.2
   H2O + Tetradecanoyl-CoA (n-C14:0CoA) → Coenzyme A + H+ + Tetradecanoate (n-C14:0)  (cytosol)
   Genes: WP_008040306.1 or WP_081485942.1

77. Fatty-acid-CoA thioesterase (hexadecanoate) (FACOAE160), EC 3.1.2.22
   H2O + Palmitoyl-CoA (n-C16:0CoA) → Coenzyme A + H+ + Hexadecanoate (n-C16:0)  (cytosol)
   Genes: WP_008040306.1 or WP_081485942.1

78. Fatty-acid-CoA thioesterase (octadecenoate) (FACOAE181)
   H2O + Octadecenoyl-CoA (n-C18:1CoA) → Coenzyme A + H+ + Octadecenoate (n-C18:1)  (cytosol)
   Genes: WP_081485942.1

79. Fatty-acid-CoA thioesterase (hexanoate) (FACOAE60)
   H2O + Hexanoyl-CoA (n-C6:0CoA) → Coenzyme A + H+ + Hexanoate (n-C6:0)  (cytosol)
   Genes: WP_081485942.1

80. Fatty-acid-CoA thioesterase (octanoate) (FACOAE80)
   H2O + Octanoyl-CoA (n-C8:0CoA) → Coenzyme A + H+ + Octanoate (n-C8:0)  (cytosol)
   Genes: WP_081485942.1

81. Fatty-acid-CoA ligase (dodecanoate transport via vectoral Co-A coupling) (FACOAL120t2pp)
   ATP [cytosol] + Coenzyme A [cytosol] + Dodecanoate (n-C12:0) [periplasm] + H+ [periplasm] → AMP [cytosol] + Dodecanoyl-CoA (n-C12:0CoA) [cytosol] + H+ [cytosol] + Diphosphate [cytosol]

82. Fatty-acid-CoA thioesterase (dodecanoate) (FACOAE120), EC 3.1.2.2
   Dodecanoyl-CoA (n-C12:0CoA) + H2O → Coenzyme A + Dodecanoate (n-C12:0) + H+  (cytosol)
   Genes: WP_081485942.1

83. Fatty-acid-CoA ligase (tetradecenoate transport via vectoral Co-A coupling) (FACOAL141t2pp)
   ATP [cytosol] + Coenzyme A [cytosol] + H+ [periplasm] + Tetradecenoate (n-C14:1) [periplasm] → AMP [cytosol] + H+ [cytosol] + Diphosphate [cytosol] + Tetradecenoyl-CoA (n-C14:1CoA) [cytosol]

84. Fatty-acid-CoA thioesterase (tetradecenoate) (FACOAE141)
   H2O + Tetradecenoyl-CoA (n-C14:1CoA) → Coenzyme A + H+ + Tetradecenoate (n-C14:1)  (cytosol)
   Genes: WP_081485942.1

85. Fatty-acid-CoA ligase (hexadecenoate transport via vectoral Co-A coupling) (FACOAL161t2pp)
   ATP [cytosol] + Coenzyme A [cytosol] + H+ [periplasm] + Hexadecenoate (n-C16:1) [periplasm] → AMP [cytosol] + H+ [cytosol] + Hexadecenoyl-CoA (n-C16:1CoA) [cytosol] + Diphosphate [cytosol]

86. Fatty-acid-CoA thioesterase (hexadecenoate) (FACOAE161)
   H2O + Hexadecenoyl-CoA (n-C16:1CoA) → Coenzyme A + H+ + Hexadecenoate (n-C16:1)  (cytosol)
   Genes: WP_008040306.1 or WP_081485942.1

87. Fatty-acid-CoA ligase (octadecanoate transport via vectoral Co-A coupling) (FACOAL180t2pp)
   ATP [cytosol] + Coenzyme A [cytosol] + H+ [periplasm] + Octadecanoate (n-C18:0) [periplasm] → AMP [cytosol] + H+ [cytosol] + Diphosphate [cytosol] + Stearoyl-CoA (n-C18:0CoA) [cytosol]

88. Fatty-acid-CoA thioesterase (octadecanoate) (FACOAE180), EC 3.1.2.2
   H2O + Stearoyl-CoA (n-C18:0CoA) → Coenzyme A + H+ + Octadecanoate (n-C18:0)  (cytosol)
   Genes: WP_081485942.1

89. Glucosamine-1-phosphate N-acetyltransferase (G1PACT), EC 2.3.1.157
   Acetyl-CoA + D-Glucosamine 1-phosphate → N-Acetyl-D-glucosamine 1-phosphate + Coenzyme A + H+  (cytosol)
   Genes: WP_008039417.1

90. UDP-N-acetylglucosamine diphosphorylase (UAGDP), EC 2.7.7.23
   N-Acetyl-D-glucosamine 1-phosphate + H+ + UTP → Diphosphate + UDP-N-acetyl-D-glucosamine  (cytosol)
   Genes: WP_008039417.1

91. UDP-N-acetylglucosamine 1-carboxyvinyltransferase (UAGCVT), EC 2.5.1.7
   Phosphoenolpyruvate + UDP-N-acetyl-D-glucosamine → Phosphate + UDP-N-acetyl-3-O-(1-carboxyvinyl)-D-glucosamine  (cytosol)
   Genes: WP_035000423.1

92. UDP-N-acetylenolpyruvoylglucosamine reductase (UAPGR), EC 1.3.1.98
   H+ + Nicotinamide adenine dinucleotide phosphate - reduced + UDP-N-acetyl-3-O-(1-carboxyvinyl)-D-glucosamine → Nicotinamide adenine dinucleotide phosphate + UDP-N-acetylmuramate  (cytosol)
   Genes: WP_008040138.1

93. UDP-N-acetylmuramoyl-L-alanine synthetase (UAMAS), EC 6.3.2.8
   L-Alanine + ATP + UDP-N-acetylmuramate → ADP + H+ + Phosphate + UDP-N-acetylmuramoyl-L-alanine  (cytosol)
   Genes: WP_008040139.1

94. UDP-N-acetylmuramoyl-L-alanyl-D-glutamate synthetase (UAMAGS), EC 6.3.2.9
   ATP + D-Glutamate + UDP-N-acetylmuramoyl-L-alanine → ADP + H+ + Phosphate + UDP-N-acetylmuramoyl-L-alanyl-D-glutamate  (cytosol)
   Genes: WP_008040142.1

95. UDP-N-acetylmuramoyl-L-alanyl-D-glutamyl-meso-2,6-diaminopimelate synthetase (UAAGDS), EC 6.3.2.13
   Meso-2,6-Diaminoheptanedioate + ATP + UDP-N-acetylmuramoyl-L-alanyl-D-glutamate → ADP + H+ + Phosphate + UDP-N-acetylmuramoyl-L-alanyl-D-gamma-glutamyl-meso-2,6-diaminopimelate  (cytosol)
   Genes: WP_008040146.1

96. Alpha-D-glucose cytidylyltransferase (G1PCTYT), EC 2.7.7.33
   CTP + D-Glucose 1-phosphate + H+ ⇌ Diphosphate + CDP-glucose  (cytosol)

97. CDP glucose 4 6 dehydratase (CDPGLC46DH), EC 4.2.1.45
   CDP-glucose → H2O + CDP-4-dehydro-6-deoxy-D-glucose  (cytosol)

98. CDP 4 dehydro 6 deoxyglucose reductase (CDP4D6DGLCRx)
   H+ + Nicotinamide adenine dinucleotide - reduced + CDP-4-dehydro-6-deoxy-D-glucose → H2O + Nicotinamide adenine dinucleotide + CDP-4-dehydro-3-6-dideoxy-D-glucose  (cytosol)

99. CDP abequose synthase (CDPABEQS)
   H+ + Nicotinamide adenine dinucleotide - reduced + CDP-4-dehydro-3-6-dideoxy-D-glucose → Nicotinamide adenine dinucleotide + CDP-abequose  (cytosol)

100. Abequosyl transferase (UDCPAT)
   CDP-abequose + Undecaprenyl diphosphate galactose-rhamnose-mannose → CDP + H+ + Undecaprenyl diphosphate galactose-rhamnose-mannose-abequose  (cytosol)

101. O-antigen Acetyl-Transferase (OACT)
   Acetyl-CoA + Undecaprenyl diphosphate galactose-rhamnose-mannose-abequose → Coenzyme A + Undecaprenyl diphosphate galactose-rhamnose-mannose-abequose-acetyl  (cytosol)

102. Glucose-1-phosphate thymidylyltransferase (G1PTT), EC 2.7.7.24
   DTTP + D-Glucose 1-phosphate + H+ → DTDPglucose + Diphosphate  (cytosol)
   Genes: WP_008038018.1

103. DTDPglucose 4,6-dehydratase (TDPGDH), EC 4.2.1.46
   DTDPglucose → DTDP-4-dehydro-6-deoxy-D-glucose + H2O  (cytosol)
   Genes: WP_008038016.1

104. DTDP-4-dehydrorhamnose 3,5-epimerase (TDPDRE), EC 5.1.3.13
   DTDP-4-dehydro-6-deoxy-D-glucose → DTDP-4-dehydro-6-deoxy-L-mannose  (cytosol)

105. DTDP-4-dehydrorhamnose reductase (TDPDRR), EC 1.1.1.133
   DTDP-4-dehydro-6-deoxy-L-mannose + H+ + Nicotinamide adenine dinucleotide phosphate - reduced → DTDP-L-rhamnose + Nicotinamide adenine dinucleotide phosphate  (cytosol)

106. Rhamnosyl transferase (UDCPRT)
   DTDP-L-rhamnose + Undecaprenyl diphosphate galactose → DTDP + H+ + Undecaprenyl diphosphate galactose-rhamnose  (cytosol)

107. Mannosyl transferase (UDCPMT)
   GDP-D-mannose + Undecaprenyl diphosphate galactose-rhamnose → GDP + H+ + Undecaprenyl diphosphate galactose-rhamnose-mannose  (cytosol)

108. UTP-glucose-1-phosphate uridylyltransferase (irreversible) (GALUi), EC 2.7.7.9
   D-Glucose 1-phosphate + H+ + UTP → Diphosphate + UDPglucose  (cytosol)
   Genes: WP_008038682.1

109. UDPglucose 6-dehydrogenase (UDPGD), EC 1.1.1.22
   H2O + 2 Nicotinamide adenine dinucleotide + UDPglucose → 3 H+ + 2 Nicotinamide adenine dinucleotide - reduced + UDP-D-glucuronate  (cytosol)
   Genes: WP_008040187.1

110. Glutamine-fructose-6-phosphate transaminase (GF6PTA), EC 2.6.1.16
   D-Fructose 6-phosphate + L-Glutamine → D-Glucosamine 6-phosphate + L-Glutamate  (cytosol)
   Genes: WP_008039418.1

111. Phosphoglucosamine mutase (PGAMT), EC 5.4.2.10
   D-Glucosamine 1-phosphate ⇌ D-Glucosamine 6-phosphate  (cytosol)
   Genes: WP_008037416.1

112. Glutamate racemase (GLUR), EC 5.1.1.3
   D-Glutamate ⇌ L-Glutamate  (cytosol)
   Genes: WP_008039587.1

113. Murein D,D-carboxypeptidase (murein5px4p) (periplasm) (MDDCP1ex), EC 3.4.16.4
   H2O + Two disacharide linked murein units, pentapeptide crosslinked tetrapeptide (A2pm->D-ala) (middle of chain) → D-Alanine + Two disacharide linked murein units, tetrapeptide corsslinked tetrapeptide (A2pm->D-ala) (middle of chain)  (extracellular space)
   Genes: WP_008037952.1

114. Murein D,D-carboxypeptidase (murein5px4px4p) (periplasm) (MDDCP2ex), EC 3.4.16.4
   H2O + Three disacharide linked murein units (pentapeptide crosslinked tetrapeptide (A2pm->D-ala) tetrapeptide corsslinked tetrapeptide (A2pm->D-ala)) (middle of chain) → D-Alanine + Three disacharide linked murein units (tetrapeptide crosslinked tetrapeptide (A2pm->D-ala) & tetrapeptide corsslinked tetrapeptide (A2pm->D-ala)) (middle of chain)  (extracellular space)
   Genes: WP_008037952.1

115. Murein D,D-carboxypeptidase (murein5p5p) (periplasm) (MDDCP3ex), EC 3.4.16.4
   H2O + Two linked disacharide pentapeptide murein units (uncrosslinked, middle of chain) → D-Alanine + Two linked disacharide pentapeptide and tetrapeptide murein units (uncrosslinked, middle of chain)  (extracellular space)
   Genes: WP_008037952.1

116. Murein D,D-carboxypeptidase (murein5p4p) (periplasm) (MDDCP4ex), EC 3.4.16.4
   H2O + Two linked disacharide pentapeptide and tetrapeptide murein units (uncrosslinked, middle of chain) → D-Alanine + Two linked disacharide tetrapeptide murein units (uncrosslinked, middle of chain)  (extracellular space)
   Genes: WP_008037952.1

117. Murein D,D-carboxypeptidase (murein5p3p) (periplasm) (MDDCP5ex), EC 3.4.16.4
   H2O + Two linked disacharide pentapeptide and tripeptide murein units (uncrosslinked, middle of chain) → D-Alanine + Two linked disacharide tetrapeptide and tripeptide murein units (uncrosslinked, middle of chain)  (extracellular space)
   Genes: WP_008037952.1

118. Myo-inositol 1-phosphatase (MI1PP), EC 3.1.3.25
   H2O + 1D-myo-Inositol 1-phosphate → Myo-Inositol + Phosphate  (cytosol)
   Genes: WP_008037449.1

119. Undecaprenyl-diphosphatase (UDCPDP)
   H2O + Undecaprenyl diphosphate → H+ + Phosphate + Undecaprenyl phosphate  (cytosol)
   Genes: WP_008038616.1 or WP_008039149.1

120. Undecaprenol-phosphate galactosephosphotransferase (UDCPGT)
   2 H+ + Undecaprenyl phosphate + UDPgalactose → UMP + Undecaprenyl diphosphate galactose  (cytosol)

121. GDP-mannose phyrophosphatase (GDPMNP), EC 3.6.1.21
   GDP-D-mannose + H2O → GMP + 2 H+ + D-Mannose 1-phosphate  (cytosol)
   Genes: WP_008040392.1

122. Mannose-1-phosphate guanylyltransferase (GDP) (MAN1PT2), EC 2.7.7.22
   GDP + H+ + D-Mannose 1-phosphate → GDP-D-mannose + Phosphate  (cytosol)
   Genes: WP_008038631.1